Amino acid metabolism > biosynthesis > glutamate family > glutamate-derived amino acids > ornithine
Brachypodium distachyon, MapMan bin assignment (PLAZA 5.0)

Identifier: 4.1.1.1.1
Parent bin: Amino acid metabolism > biosynthesis > glutamate family > glutamate-derived amino acids
Child terms with annotated genes: Amino acid metabolism > biosynthesis > glutamate family > glutamate-derived amino acids > ornithine > N-acetylglutamate synthase (1); Amino acid metabolism > biosynthesis > glutamate family > glutamate-derived amino acids > ornithine > N-acetylglutamate kinase (2); Amino acid metabolism > biosynthesis > glutamate family > glutamate-derived amino acids > ornithine > N-acetylglutamate-5-phosphate reductase (1); Amino acid metabolism > biosynthesis > glutamate family > glutamate-derived amino acids > ornithine > N2-acetylornithine aminotransferase (1); Amino acid metabolism > biosynthesis > glutamate family > glutamate-derived amino acids > ornithine > N2-acetylornithine:glutamate acetyltransferase (1); Amino acid metabolism > biosynthesis > glutamate family > glutamate-derived amino acids > ornithine > N2-acetylornithine deacetylase (1)

Amino acid metabolism > biosynthesis > glutamate family > glutamate-derived amino acids > ornithine > N-acetylglutamate synthase (1):
- LOC100828645 (probable amino-acid acetyltransferase NAGS2, chloroplastic)

Amino acid metabolism > biosynthesis > glutamate family > glutamate-derived amino acids > ornithine > N-acetylglutamate kinase (2):
LOC100834272, LOC100822857

Amino acid metabolism > biosynthesis > glutamate family > glutamate-derived amino acids > ornithine > N-acetylglutamate-5-phosphate reductase (1):
- LOC100827960 (probable N-acetyl-gamma-glutamyl-phosphate reductase, chloroplastic)

Amino acid metabolism > biosynthesis > glutamate family > glutamate-derived amino acids > ornithine > N2-acetylornithine aminotransferase (1):
LOC100838290

Amino acid metabolism > biosynthesis > glutamate family > glutamate-derived amino acids > ornithine > N2-acetylornithine:glutamate acetyltransferase (1):
LOC100822892

Amino acid metabolism > biosynthesis > glutamate family > glutamate-derived amino acids > ornithine > N2-acetylornithine deacetylase (1):
LOC100831737
